EMBL GEMs Planktomarina temperata RCA23: Fatty acid synthesis
Organism: Planktomarina temperata RCA23
3 reactions and 2 genes.
The model file names no subsystems; reactions are grouped by the subsystem or pathway that their identifiers have in BiGG, VMH, KEGG or MetaCyc, so a group may be only a fragment of its pathway.

reaction | equation | compartment | EC | gene rule | PMID
B-ketoacyl synthetase (octadecanoate) | Acetyl-CoA + 23 H+ + 8 Malonyl-CoA + 16 Nicotinamide adenine dinucleotide phosphate - reduced => 8 CO2 + 9 Coenzyme A + 7 H2O + 16 Nicotinamide adenine dinucleotide phosphate + Octadecanoate (n-C18:0) | cytosol | 2.3.1.41 | WP_044049815.1 and WP_044049961.1 | -
B-ketoacyl synthetase (n-C18:1) | Acetyl-CoA + 22 H+ + 8 Malonyl-CoA + 15 Nicotinamide adenine dinucleotide phosphate - reduced => 8 CO2 + 9 Coenzyme A + 7 H2O + 15 Nicotinamide adenine dinucleotide phosphate + Octadecenoate (n-C18:1) | cytosol | - | WP_044049815.1 and WP_044049961.1 | -
B-ketoacyl synthetase (n-C16:1) | Acetyl-CoA + 19 H+ + 7 Malonyl-CoA + 13 Nicotinamide adenine dinucleotide phosphate - reduced => 7 CO2 + 8 Coenzyme A + 6 H2O + Hexadecenoate (n-C16:1) + 13 Nicotinamide adenine dinucleotide phosphate | cytosol | - | WP_044049815.1 and WP_044049961.1 | -